Acarbose and validamycin biosynthesis - Pandoraea fibrosis
KEGG pathway pfib00525
Organism: Pandoraea fibrosis (Prokaryotes > Bacteria > Betaproteobacteria > Pandoraea)
Derived from the reference map by orthology, which does not show that the pathway is active here.
Class: Metabolism > Biosynthesis of other secondary metabolites

Reactions
  D-Glucose 1-phosphate => dTDP-glucose. dTTP + D-Glucose 1-phosphate <=> Diphosphate + dTDP-glucose (R02328, EC 2.7.7.24). Catalysed by glucose-1-phosphate thymidylyltransferase: rfbA (PI93_009180).
  dTDP-glucose => dTDP-4-oxo-6-deoxy-D-glucose. dTDP-glucose <=> dTDP-4-oxo-6-deoxy-D-glucose + H2O (R06513, EC 4.2.1.46). Catalysed by dTDP-glucose 4,6-dehydratase: rfbB (PI93_009175).
